# Glycine, serine and threonine metabolism - Candidatus Jettenia sp.
KEGG pathway jet00260
Organism: Candidatus Jettenia sp. (Prokaryotes > Bacteria > Planctomycetota > Jettenia)
Projected from a reference pathway through KEGG orthologs, so not all of it need apply to this organism.
Class: Metabolism > Amino acid metabolism

Serine is derived from 3-phospho-D-glycerate, an intermediate of glycolysis, and glycine is derived from serine. Threonine is an essential amino acid, which animals cannot synthesize. In bacteria and plants, threonine is derived from aspartate.

Glycine cleavage system (module M00621, complete in this genome):
1. Glycine + Lipoylprotein <=> [Protein]-S8-aminomethyldihydrolipoyllysine + CO2 (R03425, EC 1.4.4.2). Catalysed by glycine cleavage system P protein (glycine dehydrogenase) subunit 1: gcvPA (L3J17_08625); glycine cleavage system P protein (glycine dehydrogenase) subunit 2: gcvPB (L3J17_08620).
2. [Protein]-S8-aminomethyldihydrolipoyllysine + Tetrahydrofolate <=> Dihydrolipoylprotein + 5,10-Methylenetetrahydrofolate + Ammonia (R04125, EC 2.1.2.10). Catalysed by glycine cleavage system T protein (aminomethyltransferase): gcvT (L3J17_05740).
3. Dihydrolipoylprotein => Lipoylprotein. Dihydrolipoylprotein + NAD+ <=> Lipoylprotein + NADH + H+ (R03815, EC 1.8.1.4). Catalysed by dihydrolipoyl dehydrogenase: lpdA (L3J17_01810).
4. From the substrate of step 2: Glycine + Tetrahydrofolate => Ammonia + 5,10-Methylenetetrahydrofolate. Glycine + Tetrahydrofolate + NAD+ <=> 5,10-Methylenetetrahydrofolate + Ammonia + CO2 + NADH + H+ (R01221, EC 1.4.1.27). Catalysed by glycine cleavage system P protein (glycine dehydrogenase) subunit 1: gcvPA; glycine cleavage system P protein (glycine dehydrogenase) subunit 2: gcvPB; dihydrolipoyl dehydrogenase: lpdA; glycine cleavage system T protein (aminomethyltransferase): gcvT; glycine cleavage system H protein: L3J17_05175, gcvH (L3J17_05735).

Threonine biosynthesis, aspartate => homoserine => threonine (module M00018, partly present):
1. L-Aspartate => 4-Phospho-L-aspartate. ATP + L-Aspartate <=> ADP + 4-Phospho-L-aspartate (R00480, EC 2.7.2.4). Catalysed by aspartate kinase: L3J17_00060.
2. 4-Phospho-L-aspartate => L-Aspartate 4-semialdehyde. L-Aspartate 4-semialdehyde + Orthophosphate + NADP+ <=> 4-Phospho-L-aspartate + NADPH + H+ (R02291, EC 1.2.1.11). Catalysed by aspartate-semialdehyde dehydrogenase: L3J17_12520.
3. L-Aspartate 4-semialdehyde <=> L-Homoserine. L-Homoserine + NAD+ <=> L-Aspartate 4-semialdehyde + NADH + H+ (R01773, EC 1.1.1.3). Catalysed by homoserine dehydrogenase: L3J17_09160. Alternatively: L-Homoserine + NADP+ <=> L-Aspartate 4-semialdehyde + NADPH + H+ (R01775, EC 1.1.1.3). Catalysed by homoserine dehydrogenase: L3J17_09160.
4. L-Homoserine => O-Phospho-L-homoserine. Reaction R01771. No gene is listed for this step.
5. O-Phospho-L-homoserine => L-Threonine. O-Phospho-L-homoserine + H2O <=> L-Threonine + Orthophosphate (R01466, EC 4.2.3.1). Catalysed by threonine synthase: thrC (L3J17_07830), thrC (L3J17_10785).

Further reactions:
  Glycine <=> L-Serine. 5,10-Methylenetetrahydrofolate + Glycine + H2O <=> Tetrahydrofolate + L-Serine (R00945, EC 2.1.2.1). Catalysed by glycine hydroxymethyltransferase: L3J17_05475.
  3-Phospho-D-glycerate <=> 3-Phosphonooxypyruvate. 3-Phospho-D-glycerate + NAD+ <=> 3-Phosphonooxypyruvate + NADH + H+ (R01513, EC 1.1.1.95). Catalysed by D-3-phosphoglycerate dehydrogenase / 2-oxoglutarate reductase: L3J17_06990, serA (L3J17_10345).
  Glycine <=> L-2-Amino-3-oxobutanoic acid. Acetyl-CoA + Glycine <=> CoA + L-2-Amino-3-oxobutanoic acid (R00371, EC 2.3.1.29). Catalysed by glycine C-acetyltransferase: bioF (L3J17_06180), L3J17_07020, L3J17_09505.
  L-Threonine => L-2-Amino-3-oxobutanoic acid. L-Threonine + NAD+ <=> L-2-Amino-3-oxobutanoic acid + NADH + H+ (R01465, EC 1.1.1.103). Catalysed by threonine 3-dehydrogenase: tdh (L3J17_09510).
  L-Serine <=> Hydroxypyruvate. L-Serine + Pyruvate <=> Hydroxypyruvate + L-Alanine (R00585, EC 2.6.1.51). Catalysed by serine---pyruvate transaminase: L3J17_10625.
  L-Serine => Phosphatidylserine. CDP-diacylglycerol + L-Serine <=> CMP + Phosphatidylserine (R01800, EC 2.7.8.8). Catalysed by CDP-diacylglycerol---serine O-phosphatidyltransferase: pssA (L3J17_15960).
  L-Serine => L-Tryptophan. L-Serine + Indoleglycerol phosphate <=> L-Tryptophan + D-Glyceraldehyde 3-phosphate + H2O (R02722, EC 4.2.1.20). Catalysed by tryptophan synthase alpha chain: trpA (L3J17_08085); tryptophan synthase beta chain: trpB (L3J17_08090).
  2-Phospho-D-glycerate <=> 3-Phospho-D-glycerate (R01518, EC 5.4.2.12). Catalysed by 2,3-bisphosphoglycerate-independent phosphoglycerate mutase: L3J17_09155, L3J17_13290.

Compounds on the reference map, across all species:
CO2; Ammonia; Pyruvate; Glycine; Glyoxylate; L-Aspartate; L-Serine; L-Tryptophan; L-Cysteine; Tetrahydrofolate; 2-Oxobutanoate; Choline; 5,10-Methylenetetrahydrofolate; Hydroxypyruvate; L-Threonine; 3-Phospho-D-glycerate; Sarcosine; D-Glycerate; L-Homoserine; Creatine; 5-Aminolevulinate; L-Aspartate 4-semialdehyde; Methylglyoxal; Betaine aldehyde; Guanidinoacetate; 2-Phospho-D-glycerate; Betaine; D-Serine; 1,3-Diaminopropane; O-Phospho-L-serine; N,N-Dimethylglycine; O-Phospho-L-homoserine; [Protein]-S8-aminomethyldihydrolipoyllysine; Aminoacetone; Lipoylprotein; L-Cystathionine; Phosphatidylserine; Dihydrolipoylprotein; 4-Phospho-L-aspartate; (R)-1-Aminopropan-2-ol; 3-Phosphonooxypyruvate; L-2,4-Diaminobutanoate; L-2-Amino-3-oxobutanoic acid; L-Allothreonine; Ectoine; N(gamma)-Acetyldiaminobutyrate; 5-Hydroxyectoine; N(alpha)-Acetyl-L-2,4-diaminobutyrate

Modules complete in this genome:
  Glycine cleavage system (M00621)

Related pathways:
  Glycolysis / Gluconeogenesis; Citrate cycle (TCA cycle); Purine metabolism; Alanine, aspartate and glutamate metabolism; Cysteine and methionine metabolism; Valine, leucine and isoleucine biosynthesis; Lysine biosynthesis; Arginine and proline metabolism; Cyanoamino acid metabolism; D-Amino acid metabolism; Glycerophospholipid metabolism; Pyruvate metabolism; Glyoxylate and dicarboxylate metabolism; Propanoate metabolism; Methane metabolism; Porphyrin metabolism; Sulfur metabolism
